Pathway: Bacterial chemotaxis - Clostridium estertheticum
KEGG pathway ceu02030
Organism: Clostridium estertheticum (Prokaryotes > Bacteria > Clostridia > Clostridium)
Derived from the reference map by orthology, which does not show that the pathway is active here.
Class: Cellular Processes > Cell motility

Interactions and regulation (reference wiring, genes placed by orthology)
* Key: -> activation, -| inhibition, => induced expression, =| repressed expression, --- binding, -+- dissociation, ..> indirect effect, -/- lost interaction, ... state change.
* A7L45_09380 [cheA]/A7L45_14445 [cheA] -> A7L45_09370 [cheY]/A7L45_10075 [cheY]/A7L45_14435 [cheY]; A7L45_09400 [cheB]/A7L45_14455 [cheB]/A7L45_19775 [cheBR]; A7L45_05480 [cheV] (phosphorylation)
* A7L45_09400 [cheB]/A7L45_14455 [cheB]/A7L45_19775 [cheBR] -> A7L45_00175 [mcp] group (A7L45_00175 [mcp], A7L45_00445 [mcp], A7L45_02840 [mcp], A7L45_03440 [mcp], A7L45_03915 [mcp], A7L45_04735 [mcp], A7L45_05510 [mcp], A7L45_05515 [mcp], A7L45_05730 [mcp], A7L45_05735 [mcp], A7L45_05905 [mcp], A7L45_06125 [mcp], A7L45_07245 [mcp], A7L45_07265 [mcp], A7L45_07375 [mcp], A7L45_08955 [mcp], A7L45_09260 [mcp], A7L45_09375 [mcp], A7L45_09390 [mcp], A7L45_10675 [mcp], A7L45_12405 [mcp], A7L45_17000 [mcp], A7L45_17225 [mcp], A7L45_18225 [mcp], A7L45_18375 [mcp], A7L45_18455 [mcp]) (demethylation, inhibition)
* A7L45_00175 [mcp] group -> the complex of A7L45_09385 [cheW]/A7L45_14430 [cheW]/A7L45_14465 [cheW] + A7L45_09380 [cheA]/A7L45_14445 [cheA]
* A7L45_09370 [cheY]/A7L45_10075 [cheY]/A7L45_14435 [cheY] ..> the complex of A7L45_14420 [fliN] + A7L45_14425 [fliM] + A7L45_14235 [fliG]
* A7L45_09370 [cheY]/A7L45_10075 [cheY]/A7L45_14435 [cheY] -+- A7L45_14440 [cheC]
* A7L45_14440 [cheC] --- A7L45_14460 [cheD]
* A7L45_14460 [cheD] -> A7L45_00175 [mcp] group
* the complex of A7L45_14420 [fliN] + A7L45_14425 [fliM] + A7L45_14235 [fliG] ..> the complex of A7L45_03255 [motA]/A7L45_05185 [motA]/A7L45_14190 [motA] + A7L45_03250 [motB]/A7L45_05180 [motB]/A7L45_14185 [motB]
* A7L45_09395 [cheR]/A7L45_14450 [cheR]/A7L45_19775 [cheBR] -> A7L45_00175 [mcp] group (methylation, inhibition)
* A7L45_08985 [cheX] -| A7L45_09370 [cheY]/A7L45_10075 [cheY]/A7L45_14435 [cheY] (dephosphorylation)
* A7L45_14420 [fliN] -| A7L45_09370 [cheY]/A7L45_10075 [cheY]/A7L45_14435 [cheY] (dephosphorylation)
* D-Ribose -> A7L45_04705 [rbsB]/A7L45_08460 [rbsB]/A7L45_18495 [rbsB]

Genes
* A7L45_00175: hypothetical protein [K03406]
* A7L45_00445: chemotaxis protein [K03406]
* A7L45_02840: chemotaxis protein [K03406]
* A7L45_03440: hypothetical protein [K03406]
* A7L45_03915: hypothetical protein [K03406]
* A7L45_04735: chemotaxis protein [K03406]
* A7L45_05510: hypothetical protein [K03406]
* A7L45_05515: chemotaxis protein [K03406]
* A7L45_05730: hypothetical protein [K03406]
* A7L45_05735: hypothetical protein [K03406]
* A7L45_05905: chemotaxis protein [K03406]
* A7L45_06125: hypothetical protein [K03406]
* A7L45_07245: chemotaxis protein [K03406]
* A7L45_07265: chemotaxis protein [K03406]
* A7L45_07375: hypothetical protein [K03406]
* A7L45_08955: chemotaxis protein [K03406]
* A7L45_09260: hypothetical protein [K03406]
* A7L45_09375: chemotaxis protein [K03406]
* A7L45_09390: chemotaxis protein [K03406]
* A7L45_10675: hypothetical protein [K03406]
* A7L45_12405: hypothetical protein [K03406]
* A7L45_17000: chemotaxis protein [K03406]
* A7L45_17225: chemotaxis protein [K03406]
* A7L45_18225: hypothetical protein [K03406]
* A7L45_18375: hypothetical protein [K03406]
* A7L45_18455: hypothetical protein [K03406]
* A7L45_04705: hypothetical protein [K10439]
* A7L45_08460: hypothetical protein [K10439]
* A7L45_18495: D-ribose ABC transporter substrate-binding protein [K10439]
* A7L45_09380: chemotaxis protein CheA [K03407; EC 2.7.13.3]
* A7L45_14445: chemotaxis protein CheA [K03407; EC 2.7.13.3]
* A7L45_09385: chemotaxis protein CheW [K03408]
* A7L45_14430: chemotaxis protein CheW [K03408]
* A7L45_14465: chemotaxis protein CheW [K03408]
* A7L45_09370: histidine kinase [K03413]
* A7L45_10075: two-component system response regulator [K03413]
* A7L45_14435: two-component system response regulator [K03413]
* A7L45_14440: CheY-P-specific phosphatase CheC [K03410]
* A7L45_08985: chemotaxis protein CheX [K03409]
* A7L45_09400: chemotaxis response regulator protein-glutamate methylesterase [K03412; EC 3.1.1.61, 3.5.1.44]
* A7L45_14455: chemotaxis response regulator protein-glutamate methylesterase [K03412; EC 3.1.1.61, 3.5.1.44]
* A7L45_19775: chemotaxis protein CheB [K13924; EC 2.1.1.80, 3.1.1.61]
* A7L45_05480: chemotaxis protein CheV [K03415]
* A7L45_14460: chemotaxis protein CheD [K03411; EC 3.5.1.44]
* A7L45_09395: chemotaxis protein CheR [K00575; EC 2.1.1.80]
* A7L45_14450: chemotaxis protein CheR [K00575; EC 2.1.1.80]
* A7L45_14235: flagellar motor switch protein FliG [K02410]
* A7L45_14425: flagellar motor switch protein FliM [K02416]
* A7L45_14420: flagellar motor switch phosphatase FliY [K02417]
* A7L45_03255: flagellar motor protein MotA [K02556]
* A7L45_05185: flagellar motor protein MotA [K02556]
* A7L45_14190: flagellar motor protein MotP [K02556]
* A7L45_03250: chemotaxis protein MotB [K02557]
* A7L45_05180: chemotaxis protein MotB [K02557]
* A7L45_14185: chemotaxis protein MotB [K02557]
